Galactose metabolism in Arthrobacter yangruifuii

Class: Carbohydrate metabolism. Proteins placed by automatic annotation (unreviewed entries).

Member: UDP-glucose--hexose-1-phosphate uridylyltransferase (EC 2.7.7.12). Genes: galT (GD627_14975, A0A5N6MEP6)
  alpha-D-galactose 1-phosphate + UDP-alpha-D-glucose = alpha-D-glucose 1-phosphate + UDP-alpha-D-galactose [RHEA:13989]
Member: UDP-glucose 4-epimerase (EC 5.1.3.2). Genes: galE (GD627_05135, A0A5N6MT89)
  UDP-alpha-D-glucose = UDP-alpha-D-galactose [RHEA:22168]
